One subsystem of EMBL GEMs Colwellia mytili KCTC 52417, a genome-scale metabolic model of Colwellia mytili KCTC 52417: 16 reactions and 17 genes.
The model file names no subsystems; reactions are grouped by the subsystem or pathway that their identifiers have in BiGG, VMH, KEGG or MetaCyc, so a group may be only a fragment of its pathway.

1. 3,4DHBZt2
   3,4-Dihydroxybenzoate [extracellular space] ⇌ 3,4-Dihydroxybenzoate [periplasm]
   Genes: WP_085296855.1

2. 3OXOADPt LPAREN ex RPAREN
   3-Oxoadipate [extracellular space] ⇌ 3-Oxoadipate [periplasm]

3. Chloramphenicol transport via TolC system
   Chloramphenicol [periplasm] + H+ [periplasm] → H+ [cytosol] + Chloramphenicol [extracellular space]
   Genes: WP_085296733.1 and WP_085296734.1 and WP_085297891.1

4. Doxorubicin transport via TolC system
   Doxorubicin [periplasm] + H+ [periplasm] → H+ [cytosol] + Doxorubicin [extracellular space]
   Genes: WP_085296733.1 and WP_085296734.1 and WP_085297891.1

5. Fe-enterobactin transport via ton system (extracellular)
   Fe-enterobactin [extracellular space] + H+ [periplasm] → H+ [cytosol] + Fe-enterobactin [periplasm]
   Genes: (WP_085299319.1 and WP_085299424.1 and WP_085299425.1) or (WP_085297137.1 and WP_085297878.1 and WP_085299319.1 and WP_085299425.1) or (WP_085297137.1 and WP_085299004.1 and WP_085299319.1 and WP_085299425.1) or (WP_085297915.1 and WP_085299125.1 and WP_085299424.1 and WP_085299425.1) or (WP_085299004.1 and WP_085299122.1 and WP_085299319.1 and WP_085299425.1)

6. Fusidic acid transport via TolC system
   Fusidic acid [periplasm] + H+ [periplasm] → H+ [cytosol] + Fusidic acid [extracellular space]
   Genes: WP_085296733.1 and WP_085296734.1 and WP_085297891.1

7. Guanine transport via diffusion (extracellular to periplasm)
   Guanine [extracellular space] ⇌ Guanine [periplasm]
   Genes: WP_085296777.1

8. 4-hydroxyphenylacetate transport via diffusion (extracellular to periplasm)
   4-Hydroxyphenylacetate [extracellular space] ⇌ 4-Hydroxyphenylacetate [periplasm]
   Genes: WP_085297698.1 or WP_085299515.1

9. Minocycline transport via TolC system
   H+ [periplasm] + Minocycline [periplasm] → H+ [cytosol] + Minocycline [extracellular space]
   Genes: WP_085296733.1 and WP_085296734.1 and WP_085297891.1

10. Oxalate:Formate antiporter (extracellular to periplasm)
   Oxalate [extracellular space] ⇌ Oxalate [periplasm]
   Genes: WP_085296777.1

11. Salmochelin S4 Fe III transport via ton system extracellular
   H+ [periplasm] + Salmochelin-S4-Fe-III [extracellular space] → H+ [cytosol] + Salmochelin-S4-Fe-III [periplasm]
   Genes: (WP_085297137.1 and WP_085297878.1 and WP_085299319.1 and WP_085299425.1) or (WP_085297137.1 and WP_085299004.1 and WP_085299319.1 and WP_085299425.1) or (WP_085297137.1 and WP_085299319.1 and WP_085299425.1 and WP_085300039.1) or (WP_085299004.1 and WP_085299122.1 and WP_085299319.1 and WP_085299425.1)

12. Tetracycline transport via TolC system
   H+ [periplasm] + Tetracycline [periplasm] → H+ [cytosol] + Tetracycline [extracellular space]
   Genes: WP_085296733.1 and WP_085296734.1 and WP_085297891.1

13. Novobiocin transport via diffusion (extracellular to periplasm)
   Novobiocin [extracellular space] ⇌ Novobiocin [periplasm]
   Genes: none (spontaneous)

14. Novobiocin transport via TolC system
   H+ [periplasm] + Novobiocin [periplasm] → H+ [cytosol] + Novobiocin [extracellular space]
   Genes: WP_085296733.1 and WP_085296734.1 and WP_085297891.1

15. Rifampin transport via diffusion (extracellular to periplasm)
   Rifampin [extracellular space] ⇌ Rifampin [periplasm]
   Genes: none (spontaneous)

16. Rifampin transport via TolC system
   H+ [periplasm] + Rifampin [periplasm] → H+ [cytosol] + Rifampin [extracellular space]
   Genes: WP_085296733.1 and WP_085296734.1 and WP_085297891.1

Genes: WP_085296855.1, WP_085296733.1, WP_085296734.1, WP_085297891.1, WP_085299319.1, WP_085299424.1, WP_085299425.1, WP_085297137.1, WP_085297878.1, WP_085299004.1, WP_085297915.1, WP_085299125.1, WP_085299122.1, WP_085296777.1, WP_085297698.1, WP_085299515.1, WP_085300039.1

Subsystem: Transport, Outer Membrane